Organism: Brassica oleracea
Source: MapMan bin assignment (PLAZA 5.0)

Component SWIB (6):
BolC7t46483H, BolC1t00434H, BolC5t34993H, BolC5t31819H, BolC5t32712H, BolC3t20882H

MapMan bin: Chromatin organisation > organelle machinery > SWI-B chromatin-remodeling complexes
Identifier: 12.6.1
Parent bin: Chromatin organisation > organelle machinery
Child terms with annotated genes: Chromatin organisation > organelle machinery > SWI-B chromatin-remodeling complexes > component SWIB (6)
